Organism: Vanilla planifolia
Source: MapMan bin assignment (PLAZA 5.0)

Basal transcription factor (5):
HPP92_005516 HPP92_007231 HPP92_008350 HPP92_022731 HPP92_022744

Transcription factor (26):
HPP92_001705, HPP92_016806, HPP92_000245, HPP92_026667, HPP92_001099, HPP92_022026, HPP92_006942, HPP92_009724, HPP92_024250, HPP92_000192, HPP92_001704, HPP92_024612, HPP92_020942, HPP92_024230, HPP92_007898, HPP92_015760, HPP92_016818, HPP92_006119, HPP92_019182, HPP92_006666, HPP92_019471, HPP92_000997, HPP92_006271, HPP92_007883, HPP92_015761,
HPP92_003142

MapMan bin: RNA biosynthesis > organelle machinery > transcriptional regulation
Identifier: 15.6.2
Parent bin: RNA biosynthesis > organelle machinery
Child terms with annotated genes: RNA biosynthesis > organelle machinery > transcriptional regulation > basal transcription factor (Sigma) (5); RNA biosynthesis > organelle machinery > transcriptional regulation > transcription factor (mTERF) (26)
